Thiamine diphosphate biosynthesis in Agrobacterium tomkonis CFBP 6623

Class: Cofactor biosynthesis. Proteins placed by automatic annotation (unreviewed entries).

Sub-pathway: 4-methyl-5-(2-phosphoethyl)-thiazole from 5-(2-hydroxyethyl)-4-methylthiazole
Step 1 of 1: hydroxyethylthiazole kinase (EC 2.7.1.50). Genes: thiM (AGR3A_Lc80015, A0A1S7S6W7)
  5-(2-hydroxyethyl)-4-methylthiazole + ATP = 4-methyl-5-(2-phosphooxyethyl)-thiazole + ADP + H(+) [RHEA:24212]

Sub-pathway: thiamine phosphate from 4-amino-2-methyl-5-diphosphomethylpyrimidine and 4-methyl-5-(2-phosphoethyl)-thiazole
Step 1 of 1: thiamine phosphate synthase (EC 2.5.1.3). Genes: thiE (AGR3A_Lc80016, A0A1S7S6F7)
  2-(2-carboxy-4-methylthiazol-5-yl)ethyl phosphate + 4-amino-2-methyl-5-(diphosphooxymethyl)pyrimidine + 2 H(+) = thiamine phosphate + CO2 + diphosphate [RHEA:47848]
  2-[(2R,5Z)-2-carboxy-4-methylthiazol-5(2H)-ylidene]ethyl phosphate + 4-amino-2-methyl-5-(diphosphooxymethyl)pyrimidine + 2 H(+) = thiamine phosphate + CO2 + diphosphate [RHEA:47844]
  4-methyl-5-(2-phosphooxyethyl)-thiazole + 4-amino-2-methyl-5-(diphosphooxymethyl)pyrimidine + H(+) = thiamine phosphate + diphosphate [RHEA:22328]

Not placed at a step:
Member: D-amino-acid oxidase (EC 1.4.3.3). Genes: thiO (AGR3A_Cc20179, A0A1S7P6Z5)
  a D-alpha-amino acid + O2 + H2O = a 2-oxocarboxylate + H2O2 + NH4(+) [RHEA:21816]
Member: phosphomethylpyrimidine synthase (EC 4.1.99.17). Genes: thiC (AGR3A_Cc20178, A0A1S7P6G7)
  5-amino-1-(5-phospho-beta-D-ribosyl)imidazole + S-adenosyl-L-methionine = 4-amino-2-methyl-5-(phosphooxymethyl)pyrimidine + CO + 5'-deoxyadenosine + formate + L-methionine + 3 H(+) [RHEA:24840]
Member: thiazole synthase (EC 2.8.1.10). Genes: thiG (AGR3A_Cc20181, A0A1S7P7G0)
  [ThiS sulfur-carrier protein]-C-terminal-Gly-aminoethanethioate + 2-iminoacetate + 1-deoxy-D-xylulose 5-phosphate = [ThiS sulfur-carrier protein]-C-terminal Gly-Gly + 2-[(2R,5Z)-2-carboxy-4-methylthiazol-5(2H)-ylidene]ethyl phosphate + 2 H2O + H(+) [RHEA:26297]
Other members. Genes: thiD (AGR3A_Lc80017, A0A1S7S6F2)
